Nitrogen metabolism in Methylovorus sp. (strain MP688)
Subsystem of Path2Models BMID000000141357, a genome-scale metabolic model of Methylovorus sp. (strain MP688). It holds 18 reactions and 25 genes.
The model assigns no subsystems; reactions are grouped by the KEGG pathway of their KEGG reaction, so a group may be only a fragment of its pathway. Arrows are two-way because the pipeline did not curate directions.

reaction | equation | compartment | EC | gene rule | PMID
MNXR32767_i: L-Glutamate:ammonia ligase (ADP-forming) | H(+) + L-glutamine zwitterion + ADP + phosphate ⇌ NH4(+) + ATP + L-glutamate | intracellular | 6.3.1.2 | MPQ_0988 or MPQ_2365 or MPQ_2438 or MetaCyc_GHJT_988_MONOMER or MetaCyc_GHJT_2365_MONOMER or MetaCyc_GHJT_2438_MONOMER | -
MNXR31609_i: L-Glutamate:NADP+ oxidoreductase (transaminating) | H(+) + 2-oxoglutarate + L-glutamine zwitterion + NADPH ⇌ NADP(+) + 2 L-glutamate | intracellular | 1.4.1.13 | MPQ_2746 or MPQ_2747 or MPQ_1336 or MetaCyc_GHJT_2746_MONOMER | -
MNXR31608_i: L-glutamate:NAD+ oxidoreductase (transaminating) | H(+) + NADH(2-) + 2-oxoglutarate + L-glutamine zwitterion ⇌ NAD(+) + 2 L-glutamate | intracellular | 1.4.1.14 | MPQ_2746 or MPQ_2747 or MPQ_1336 or MetaCyc_GHJT_2746_MONOMER | -
MNXR32818_i: L-glutamate:NAD+ oxidoreductase (deaminating) | H2O + NAD(+) + L-glutamate ⇌ H(+) + NADH(2-) + NH4(+) + 2-oxoglutarate | intracellular | 1.4.1.2, 1.4.1.3, 1.4.1.4 | MPQ_1336 or MPQ_2746 or MPQ_2747 | -
MNXR33333_i: L-Glutamate:NADP+ oxidoreductase (deaminating) | H2O + NADP(+) + L-glutamate ⇌ H(+) + NH4(+) + 2-oxoglutarate + NADPH | intracellular | 1.4.1.13, 1.4.1.2, 1.4.1.3, 1.4.1.4 | MPQ_1336 or MPQ_2746 or MPQ_2747 or MetaCyc_GHJT_2746_MONOMER | -
MNXR35431_i: L-glutamate:ferredoxin oxidoreductase (transaminating) | 2 H(+) + 2 reduced ferredoxin + 2-oxoglutarate + L-glutamine zwitterion ⇌ 2 oxidized ferredoxin + 2 L-glutamate | intracellular | 1.4.7.1 | MetaCyc_GHJT_2362_MONOMER or MetaCyc_GHJT_2746_MONOMER | -
MNXR7602_i: nitrite:ferredoxin oxidoreductase | nitrite + 2 oxidized ferredoxin + H2O ⇌ 2 reduced ferredoxin + nitrate | intracellular | 1.7.7.2 | MPQ_0362 | -
MNXR56716_i: Ammonia:ferredoxin oxidoreductase | 7 H(+) + nitrite + 6 reduced ferredoxin ⇌ NH4(+) + 6 oxidized ferredoxin + 2 H2O | intracellular | 1.7.7.1 | MPQ_0363 or MPQ_0366 | -
MNXR2273_i: Formamide amidohydrolase | formamide + H2O ⇌ NH4(+) + formate | intracellular | 3.5.1.49 | MPQ_0731 or MetaCyc_GHJT_731_MONOMER | -
MNXR55793_i: NIRBD-RXN.c | 5 H(+) + 3 NADH(2-) + nitrite ⇌ NH4(+) + 2 H2O + 3 NAD(+) | intracellular | 1.6.6.-, 1.7.1.4 | MPQ_0363 or MPQ_0366 | -
MNXR10236_i: nitrite:NAD+ oxidoreductase | H(+) + NADH(2-) + nitrate ⇌ nitrite + H2O + NAD(+) | intracellular | 1.17.3.2, 1.7.1.1, 1.7.1.2 | MPQ_0362 | -
MNXR56726_i: nitrite:acceptor oxidoreductase | nitrite + H2O + an oxidized electron acceptor ⇌ nitrate + AH2 | intracellular | 1.7.99.4 | MPQ_0362 | -
MNXR6576_i: nitrite:NADP+ oxidoreductase | H(+) + nitrate + NADPH ⇌ nitrite + H2O + NADP(+) | intracellular | 1.7.1.1, 1.7.1.2, 1.7.1.3 | MPQ_0362 | -
MNXR55794_i: Nitrite reductase (NAD(P)H) | 5 H(+) + nitrite + 3 NADPH ⇌ NH4(+) + 2 H2O + 3 NADP(+) | intracellular | 1.7.1.4 | MPQ_0363 or MPQ_0366 or MetaCyc_GHJT_363_MONOMER or MetaCyc_GHJT_366_MONOMER | -
MNXR14622_i: Nitrile aminohydrolase | 2 H2O + a nitrile ⇌ NH4(+) + fatty acid anion | intracellular | 3.5.5.1, 3.5.5.2, 3.5.5.5, 3.5.5.7 | MPQ_1319 or MetaCyc_GHJT_1319_MONOMER | -
MNXR16264_i: ammonia:ferricytochrome-c oxidoreductase | 6 H(+) + nitrite + 6 ferrocytochrome c ⇌ NH4(+) + 2 H2O + 6 ferricytochrome c | intracellular | 1.7.2.2 | MPQ_0363 or MPQ_0366 | -
MNXR6370_i: Carbon-dioxide:ammonia ligase (ADP-forming,carbamate-phosphorylating) | 3 H(+) + carbamoyl phosphate(2-) + 2 ADP + phosphate ⇌ CO(2) + NH4(+) + H2O + 2 ATP | intracellular | 6.3.4.16 | MetaCyc_GHJT_1888_MONOMER or MetaCyc_GHJT_1889_MONOMER | -
MNXR2856_i: carbonate hydro-lyase (carbon-dioxide-forming) | H(+) + bicarbonate ⇌ CO(2) + H2O | intracellular | 1.6.5.4, 4.2.1.1 | MPQ_0585 or MetaCyc_GHJT_512_MONOMER or MetaCyc_GHJT_585_MONOMER | -

Genes: MPQ_2746, MPQ_2747, MPQ_1336, MetaCyc_GHJT_2746_MONOMER, MPQ_0988, MPQ_2365, MPQ_2438, MetaCyc_GHJT_988_MONOMER, MetaCyc_GHJT_2365_MONOMER, MetaCyc_GHJT_2438_MONOMER, MPQ_0731, MetaCyc_GHJT_731_MONOMER, MPQ_0362, MPQ_0363, MPQ_0366, MetaCyc_GHJT_363_MONOMER, MetaCyc_GHJT_366_MONOMER, MPQ_1319, MetaCyc_GHJT_1319_MONOMER, MPQ_0585, MetaCyc_GHJT_512_MONOMER, MetaCyc_GHJT_585_MONOMER, MetaCyc_GHJT_2362_MONOMER, MetaCyc_GHJT_1888_MONOMER, MetaCyc_GHJT_1889_MONOMER